Organism: Ferroplasma acidiphilum. Proteins placed by automatic annotation (unreviewed entries).

Member: phosphoenolpyruvate carboxykinase (GTP) (EC 4.1.1.32). Genes: pckG (FAD_1050, A0A1V0N494)
  oxaloacetate + GTP = phosphoenolpyruvate + GDP + CO2 [RHEA:10388]
Member: fructose-bisphosphatase (EC 3.1.3.11); fructose-bisphosphate aldolase (EC 4.1.2.13). Genes: fbp (FAD_0332, A0A1V0N2D3)
  beta-D-fructose 1,6-bisphosphate + H2O = beta-D-fructose 6-phosphate + phosphate [RHEA:11064]
  beta-D-fructose 1,6-bisphosphate = D-glyceraldehyde 3-phosphate + dihydroxyacetone phosphate [RHEA:14729]
Member: pyruvate, water dikinase (EC 2.7.9.2). Genes: FAD_1233 (A0A1V0N4S1)
  pyruvate + ATP + H2O = phosphoenolpyruvate + AMP + phosphate + 2 H(+) [RHEA:11364]
Member: triose-phosphate isomerase (EC 5.3.1.1). Genes: FAD_0107 (A0A1V0N1L3)
  D-glyceraldehyde 3-phosphate = dihydroxyacetone phosphate [RHEA:18585]

Pathway: gluconeogenesis (carbohydrate biosynthesis) in Ferroplasma acidiphilum.
